MapMan bin: Chromatin organisation > post-translational histone modification > histone acetylation > NuA4 histone acetyltransferase complex > module shared with NuA4/SWR1 complexes > component ARP4
Species: Cardamine hirsuta
Database: MapMan bin assignment (PLAZA 5.0)
Identifier: 12.3.1.1.5.1
Parent bin: Chromatin organisation > post-translational histone modification > histone acetylation > NuA4 histone acetyltransferase complex > module shared with NuA4/SWR1 complexes

Genes assigned to this bin (1):
- CARHR019060
